Organism: Setaria italica
Source: MapMan bin assignment (PLAZA 5.0)

NADH:cytochrome-b5 reductase (2):
Seita.3G198900, Seita.5G357900

Shuttle hemoprotein (6):
Seita.1G254000, Seita.3G067500, Seita.3G095800, Seita.5G467800, Seita.9G088600, Seita.9G190600

MapMan bin: Cell wall organisation > cutin and suberin > cuticular lipid formation > alkane-forming pathway > CER1-CER3 alkane-forming complex > electron supply module
Identifier: 21.9.1.7.1.3
Parent bin: Cell wall organisation > cutin and suberin > cuticular lipid formation > alkane-forming pathway > CER1-CER3 alkane-forming complex
Child terms with annotated genes: Cell wall organisation > cutin and suberin > cuticular lipid formation > alkane-forming pathway > CER1-CER3 alkane-forming complex > electron supply module > NADH:cytochrome-b5 reductase (CBR) (2); Cell wall organisation > cutin and suberin > cuticular lipid formation > alkane-forming pathway > CER1-CER3 alkane-forming complex > electron supply module > electron shuttle hemoprotein (Cyt-b5) (6)
